A KEGG organism pathway
Organism: Aminipila butyrica (Prokaryotes > Bacteria > Clostridia > Aminipila)
The steps and any description are KEGG's general ones. This genome's genes are matched to them by orthology.

Reaction sequence 1
(1) Acetyl-CoA <=> Acetyl phosphate. Acetyl-CoA + Orthophosphate <=> CoA + Acetyl phosphate (R00230, EC 2.3.1.8). Catalysed by putative phosphotransacetylase: Ami103574_03795, Ami103574_05710, Ami103574_07450, Ami103574_09530.
(2) Acetyl phosphate <=> Acetate. ATP + Acetate <=> ADP + Acetyl phosphate (R00315, EC 2.7.2.1). Catalysed by acetate kinase: Ami103574_08560.

Reaction sequence 2 (genes listed for only part of it)
(1) CO2 => CO. CO + H2O + 2 Oxidized ferredoxin <=> CO2 + 2 Reduced ferredoxin + 2 H+ (R07157, EC 1.2.7.4). Catalysed by anaerobic carbon-monoxide dehydrogenase iron sulfur subunit: Ami103574_09480; anaerobic carbon-monoxide dehydrogenase catalytic subunit: cooS (Ami103574_08595), Ami103574_09485.
(2) From the substrate of step 1: CO2 => Formate. Reaction R00134 or R12754. No gene is listed for this step.
(3) Formate + Tetrahydrofolate => 10-Formyltetrahydrofolate. Tetrahydrofolate + Formate + ATP <=> ADP + Orthophosphate + 10-Formyltetrahydrofolate (R00943, EC 6.3.4.3). Catalysed by formate--tetrahydrofolate ligase: Ami103574_05865.
(4) 10-Formyltetrahydrofolate => 5,10-Methenyltetrahydrofolate. 5,10-Methenyltetrahydrofolate + H2O <=> 10-Formyltetrahydrofolate + H+ (R01655, EC 3.5.4.9). Catalysed by methylenetetrahydrofolate dehydrogenase (NADP+) / methenyltetrahydrofolate cyclohydrolase: Ami103574_05875; methenyltetrahydrofolate cyclohydrolase: Ami103574_01590, Ami103574_05870.
(5) 5,10-Methenyltetrahydrofolate => 5,10-Methylenetetrahydrofolate. 5,10-Methylenetetrahydrofolate + NADP+ <=> 5,10-Methenyltetrahydrofolate + NADPH (R01220, EC 1.5.1.5). Catalysed by methylenetetrahydrofolate dehydrogenase (NADP+) / methenyltetrahydrofolate cyclohydrolase: Ami103574_05875.
(6) 5,10-Methylenetetrahydrofolate => 5-Methyltetrahydrofolate. 5-Methyltetrahydrofolate + NAD+ <=> 5,10-Methylenetetrahydrofolate + NADH + H+ (R07168, EC 1.5.1.54). Catalysed by methylenetetrahydrofolate reductase (NADH): Ami103574_05860.
(7) CO + 5-Methyltetrahydrofolate => Tetrahydrofolate + Acetyl-CoA. Reaction R02289 then R08433 or R10243. No gene is listed for this step.

Further reactions
  Fumarate <=> (S)-Malate. (S)-Malate <=> Fumarate + H2O (R01082, EC 4.2.1.2). Catalysed by fumarate hydratase subunit alpha: Ami103574_03870; fumarate hydratase subunit beta: Ami103574_03875.
  4-Hydroxybutyryl-CoA => Crotonoyl-CoA. 4-Hydroxybutyryl-CoA <=> Crotonoyl-CoA + H2O (R10782, EC 4.2.1.120). Catalysed by 4-hydroxybutyryl-CoA dehydratase / vinylacetyl-CoA-Delta-isomerase: Ami103574_00850.
  Acetoacetyl-CoA => Acetyl-CoA. 2 Acetyl-CoA <=> CoA + Acetoacetyl-CoA (R00238, EC 2.3.1.9). Catalysed by acetyl-CoA C-acetyltransferase: Ami103574_00855, Ami103574_04925, Ami103574_14260, Ami103574_15495.
  Acetyl-CoA => Pyruvate. 2 Reduced ferredoxin + Acetyl-CoA + CO2 + 2 H+ <=> 2 Oxidized ferredoxin + Pyruvate + CoA (R01196, EC 1.2.7.1). Catalysed by pyruvate ferredoxin oxidoreductase alpha subunit: porA (Ami103574_10490); pyruvate ferredoxin oxidoreductase beta subunit: Ami103574_10485; pyruvate ferredoxin oxidoreductase delta subunit: Ami103574_10495; pyruvate ferredoxin oxidoreductase gamma subunit: Ami103574_10500; pyruvate-ferredoxin/flavodoxin oxidoreductase: nifJ (Ami103574_03655), nifJ (Ami103574_13265).
  Acetyl-CoA => Pyruvate. Pyruvate + CoA + Oxidized flavodoxin <=> Acetyl-CoA + CO2 + Reduced flavodoxin (R10866, EC 1.2.8.1). Catalysed by pyruvate-ferredoxin/flavodoxin oxidoreductase: nifJ.
  Pyruvate => Phosphoenolpyruvate. ATP + Pyruvate + Orthophosphate <=> AMP + Phosphoenolpyruvate + Diphosphate (R00206, EC 2.7.9.1). Catalysed by pyruvate, orthophosphate dikinase: Ami103574_07940.
  Pyruvate => Oxaloacetate. ATP + Pyruvate + HCO3- <=> ADP + Orthophosphate + Oxaloacetate (R00344, EC 6.4.1.1). Catalysed by pyruvate carboxylase: Ami103574_07260.
  Isocitrate => cis-Aconitate. Isocitrate <=> cis-Aconitate + H2O (R01900, EC 4.2.1.3). Catalysed by aconitate hydratase A / 2-methylisocitrate dehydratase: Ami103574_12240.
  cis-Aconitate => Citrate. Citrate <=> cis-Aconitate + H2O (R01325, EC 4.2.1.3). Catalysed by aconitate hydratase A / 2-methylisocitrate dehydratase: Ami103574_12240.

The pathway described above: Carbon fixation pathways in prokaryotes - Aminipila butyrica
KEGG pathway abut00720
Class: Metabolism > Energy metabolism

Modules complete in this genome
  Phosphate acetyltransferase-acetate kinase pathway, acetyl-CoA => acetate (M00579)
